D-ribose degradation in Bifidobacterium dolichotidis

Class: Carbohydrate metabolism. Proteins placed by automatic annotation (unreviewed entries).

Sub-pathway: D-ribose 5-phosphate from beta-D-ribopyranose
Step 2 of 2: ribokinase (EC 2.7.1.15). Genes: rbsK (D2E26_0005, A0A430FRE0)
  D-ribose + ATP = D-ribose 5-phosphate + ADP + H(+) [RHEA:13697]
